MapMan bin: Protein biosynthesis > ribosome biogenesis > rRNA biosynthesis > post-transcriptional rRNA modification > methylation > rRNA adenosine dimethylase (DIM1B)
Species: Solanum tuberosum
Database: MapMan bin assignment (PLAZA 5.0)
Identifier: 17.1.1.2.1.2
Parent bin: Protein biosynthesis > ribosome biogenesis > rRNA biosynthesis > post-transcriptional rRNA modification > methylation

Genes assigned to this bin (1):
- LOC102598434 (ribosomal RNA small subunit methyltransferase, mitochondrial)
